Exchange and demand reactions in Arcobacter nitrofigilis DSM 7299
Subsystem of EMBL GEMs Arcobacter nitrofigilis DSM 7299, a genome-scale metabolic model of Arcobacter nitrofigilis DSM 7299. It holds 122 reactions.

Boundary reactions, extracellular space, both ways: (S)-Propane-1,2-diol; H2O; H+; Bicarbonate; 2-Phosphoglycolate; L-Leucine; 3-Methylbutanoic acid; 3-Oxoadipate; L-alanine-D-glutamate-meso-2,6-diaminoheptanedioate; 4-Hydroxybenzaldehyde; L-Alanine; Chloride; 5-Methylthio-D-ribose; Acetaldehyde; Acetate; Choline; Phosphate; O-Acetyl-L-serine; Ammonium; Adenine; L-Malate; D-Alanine; L-Glutamine; Glycine; L-Threonine; L-Arginine; Cys-Gly; N-Acetyl-D-glucosamine(anhydrous)N-Acetylmuramic acid; Fe3+; L-Lysine; L-Aspartate; Arsenite; Arsenate; Potassium; L-Proline; Methanol; Butyrate (n-C4:0); Benzaldehyde; Benzoate; Calcium; Citrate; Magnesium; Mn2+; Co2+; Zinc; Succinate; Formate; Oxalate; CO2; Cytosine; Cu2+; Cyanate; O2; L-Glutamate; Dodecanoate (n-C12:0); D-Lactate; Phosphoethanolamine KDO(2)-lipid (A); Ethanolamine; Ethanol; H2; Fe2+; Enterochelin; Fe-enterobactin; D Galactarate; D-Galactarate; Reduced glutathione; D-Gluconate; D-Glucarate; D-Glucuronate; Glycerol 3-phosphate; D-Glyceraldehyde; Glycerol; 4-Amino-4-deoxy-L-arabinose modified core oligosaccharide lipid A (G. metallireducens, variant 1); Oxidized glutathione; Hydrogen peroxide; Guanine; Hydrogen sulfide; Protoheme; L-Histidine; 3-(3-hydroxy-phenyl)propionate; Hypoxanthine; Taurine; Isobutyrate; L-Isoleucine; KDO(2)-lipid IV(A); L-alanine-L-glutamate; L-Lactate; L-Methionine; Molybdate; Undecaprenyl diphosphate; NMN; Nitrite; Nitrate; Undecaprenyl diphosphate galactose-rhamnose-mannose-abequose-acetyl; Phthiocerol dimycocerosate A (Mtb); Propionate (n-C3:0); D-O-Phosphoserine; Putrescine; Pyruvate; Sulfate; L-Valine; Spermidine; Salmochelin-S4-Fe-III; Salmochelin-S4; Sulfite; Sulfur; L-tartrate; Trimethylamine; Trimethylamine N-oxide; Toluene; Thiosulfate; Undecaprenyl phosphate; Uracil; Xanthosine; D-Xylose.
Boundary reactions, cytosol, leaves the system: 2-Octaprenyl-6-hydroxyphenol; P-Cresol; 5'-deoxyribose; Bis-molybdopterin guanine dinucleotide; 4-hydroxy-5-methyl-3(2H)-furanone; Lipoate (protein bound); Siroheme.